A KEGG organism pathway
Organism: Fibrobacter succinogenes (Prokaryotes > Bacteria > Fibrobacterota > Fibrobacter)
The steps and any description are KEGG's general ones. This genome's genes are matched to them by orthology.

## Reactions
* Hexadecanoic acid <=> Palmitoyl-CoA. ATP + Hexadecanoic acid + CoA <=> AMP + Palmitoyl-CoA + Diphosphate (R01280, EC 6.2.1.3). Catalysed by long-chain-fatty-acid---CoA ligase: Fisuc_2393.
* Acyl-carrier protein + Long-chain fatty acid <=> Long-chain acyl-[acyl-carrier protein]. ATP + Long-chain fatty acid + Acyl-carrier protein <=> AMP + Diphosphate + Long-chain acyl-[acyl-carrier protein] (R01406, EC 6.2.1.20). Catalysed by acyl-[acyl-carrier-protein]-phospholipid O-acyltransferase / long-chain-fatty-acid--[acyl-carrier-protein] ligase: Fisuc_2797, Fisuc_0185.
* Aldehyde <=> Fatty acid. Aldehyde + NAD+ + H2O <=> Fatty acid + NADH + H+ (R00631, EC 1.2.1.3). Catalysed by aldehyde dehydrogenase (NAD+): Fisuc_3100.

Name of this pathway: Fatty acid degradation - Fibrobacter succinogenes
KEGG pathway fsu00071
Class: Metabolism > Lipid metabolism

## Modules complete in this genome
* beta-Oxidation, acyl-CoA synthesis (M00086)
